Organism: Allium sativum
Source: MapMan bin assignment (PLAZA 5.0)

Genes assigned to this bin (2):
- Asa7G02211
- Asa7G02213

MapMan bin: Protein homeostasis > ubiquitin-proteasome system > ubiquitin-fold protein deconjugation > RUB deconjugation > COP9 signalosome complex > component CSN1
Identifier: 19.2.3.3.1.1
Parent bin: Protein homeostasis > ubiquitin-proteasome system > ubiquitin-fold protein deconjugation > RUB deconjugation > COP9 signalosome complex
